(S)-allantoin degradation in Streptomyces puniciscabiei

Class: Nitrogen metabolism. Proteins placed by automatic annotation (unreviewed entries).

Sub-pathway: (S)-ureidoglycolate from allantoate (aminidohydrolase route)
Step 1 of 1: allantoicase (EC 3.5.3.4). Genes: alc (FB563_0554, A0A542U994)
  allantoate + H2O = (S)-ureidoglycolate + urea [RHEA:11016]
